Organism: Oryza sativa Kitaake
Source: MapMan bin assignment (PLAZA 5.0)

Genes assigned to this bin (6):
OsKitaake06g149500 OsKitaake11g192200 OsKitaake06g146600 OsKitaake01g041900 OsKitaake05g048500 OsKitaake06g147300

MapMan bin: Lipid metabolism > lipid degradation > fatty acid degradation > core beta-oxidation > acyl CoA oxidase (ACX)
Identifier: 5.7.3.2.1
Parent bin: Lipid metabolism > lipid degradation > fatty acid degradation > core beta-oxidation
